RNA processing > organelle machinery > RNA modification > tRNA modification > MnmA pathway > tRNA thiouridylase
Erigeron canadensis, MapMan bin assignment (PLAZA 5.0)

Identifier: 16.11.3.1.1.1
Parent bin: RNA processing > organelle machinery > RNA modification > tRNA modification > MnmA pathway

Genes assigned to this bin (1):
- ECA238G2081
